Carbohydrate-active enzymes of one genome, by CAZy family (locus or protein name [GenBank protein]).
Glycoside Hydrolases (GH) in 65 proteins; GlycosylTransferases (GT) in 38 proteins; Carbohydrate Esterases (CE) in 9 proteins; Carbohydrate-Binding Modules (CBM) in 25 proteins

GH1 (1): NQ196_12950 [UUR80689.1]
GH2 (3): NQ196_04310 [UUR81850.1]; NQ196_07320 [UUR79625.1]; NQ196_04050 [UUR81798.1]
GH2+CBM51 (1): NQ196_05995 [UUR82176.1]
GH4 (1): NQ196_01135 [UUR81248.1]
GH13 (2): NQ196_02980 (TreC) [UUR81593.1]; NQ196_02270 [UUR81456.1]
GH16 (2): NQ196_05520 [UUR82083.1]; NQ196_02055 [UUR81413.1]
GH20 (2): NQ196_06075 [UUR82192.1]; NQ196_05435 [UUR82066.1]
GH23 (1): NQ196_11205 [UUR80382.1]
GH24 (1): NQ196_09900 [UUR80130.1]
GH25 (3): NQ196_07550 [UUR79670.1]; NQ196_09870 [UUR80124.1]; NQ196_02095 [UUR81421.1]
GH29 (2): NQ196_03525 [UUR81695.1]; NQ196_10610 [UUR80269.1]
GH31 (3): NQ196_13145 [UUR80719.1]; NQ196_04415 [UUR81870.1]; NQ196_11630 [UUR80464.1]
GH32 (2): NQ196_05120 [UUR82006.1]; NQ196_08660 [UUR79887.1]
GH33 (1): NQ196_04755 (NanH) [UUR81938.1]
GH36 (2): NQ196_02720 [UUR82414.1]; NQ196_02050 [UUR81412.1]
GH38 (3): NQ196_11650 [UUR80468.1]; NQ196_04440 [UUR81875.1]; NQ196_08100 [UUR79778.1]
GH42 (1): NQ196_00975 [UUR82407.1]
GH65 (1): NQ196_05510 [UUR82081.1]
GH73 (3): NQ196_07155 [UUR82400.1]; NQ196_03295 [UUR81651.1]; NQ196_15005 [UUR82464.1]
GH77 (1): NQ196_13140 (MalQ) [UUR80718.1]
GH84 (1): NQ196_07350 (NagK) [UUR79631.1]
GH84+CBM32 (3): NQ196_04560 [UUR81899.1]; NQ196_07170 (NagJ) [UUR82403.1]; NQ196_08615 [UUR79878.1]
GH84+CBM32+CBM32 (1): NQ196_01095 (NagH) [UUR81240.1]
GH85+CBM32 (2): NQ196_04255 [UUR81839.1]; NQ196_01685 [UUR81343.1]
GH95+CBM51 (1): NQ196_10605 [UUR80268.1]
GH101 (1): NQ196_03670 [UUR81723.1]
GH112 (1): NQ196_03030 (GnpA) [UUR81603.1]
GH123 (1): NQ196_07315 [UUR79624.1]
GH125 (1): NQ196_02305 [UUR81463.1]
GH126 (1): NQ196_11200 [UUR80381.1]
GH133 (1): NQ196_13130 [UUR80716.1]
GH190 (1): NQ196_14335 [UUR80937.1]
GHnc (2): NQ196_00215 [UUR81088.1]; NQ196_08245 [UUR79804.1]
GT2 (6): NQ196_02570 [UUR81515.1]; NQ196_02655 [UUR81532.1]; NQ196_02550 [UUR81511.1]; NQ196_11605 [UUR80459.1]; NQ196_03785 [UUR81746.1]; NQ196_01495 [UUR81311.1]
GT4 (13): NQ196_02590 [UUR81519.1]; NQ196_03265 [UUR81645.1]; NQ196_02600 (fragment) [UUR81521.1]; NQ196_03275 [UUR81647.1]; NQ196_02545 [UUR81510.1]; NQ196_02560 [UUR81513.1]; NQ196_12395 [UUR80606.1]; NQ196_02540 [UUR81509.1]; NQ196_06785 (PelF) [UUR82326.1]; NQ196_02595 [UUR81520.1]; NQ196_12415 [UUR80610.1]; NQ196_02650 [UUR81531.1]; NQ196_02565 [UUR81514.1]
GT5 (1): NQ196_00445 (GlgA) [UUR82404.1]
GT26 (2): NQ196_10585 [UUR80264.1]; NQ196_03260 [UUR81644.1]
GT28 (3): NQ196_03770 [UUR81743.1]; NQ196_12325 [UUR80592.1]; NQ196_11565 [UUR80451.1]
GT35 (2): NQ196_00450 [UUR81123.1]; NQ196_13135 [UUR80717.1]
GT51 (1): NQ196_11050 [UUR80352.1]
GT111 (1): NQ196_02640 [UUR81529.1]
GT119 (3): NQ196_10525 (SpovE) [UUR80253.1]; NQ196_11920 (RodA) [UUR80522.1]; NQ196_01920 [UUR81388.1]
GT122 (1): NQ196_02555 [UUR81512.1]
GT127 (1): NQ196_02660 [UUR81533.1]
GTnc (4): NQ196_01575 [UUR81322.1]; NQ196_01590 [UUR81325.1]; NQ196_01580 [UUR81323.1]; NQ196_10580 [UUR80263.1]
CE4 (7): NQ196_08755 [UUR79906.1]; NQ196_08390 [UUR79833.1]; NQ196_08535 [UUR79862.1]; NQ196_10795 (PdaB) [UUR80302.1]; NQ196_09060 [UUR79967.1]; NQ196_04295 [UUR81847.1]; NQ196_10570 (PdaA) [UUR80261.1]
CE7 (1): NQ196_08985 [UUR79952.1]
CE9 (1): NQ196_12140 (NagA) [UUR80562.1]
CBM32+CBM32+CBM51+CBM51 (1): NQ196_07360 [UUR79633.1]
CBM32+CBM32+GH20+CBM32 (1): NQ196_07845 [UUR79728.1]
CBM32+CBM40+GH33 (1): NQ196_02930 (NanJ) [UUR81583.1]
CBM32+GH36+CBM32 (1): NQ196_07310 [UUR79623.1]
CBM32+GH89+CBM32+CBM32+CBM32+CBM32+CBM32 (1): NQ196_04495 [UUR81886.1]
CBM34+GH13 (2): NQ196_00455 [UUR81124.1]; NQ196_04190 [UUR81826.1]
CBM40+GH33 (1): NQ196_03815 (NanI) [UUR81752.1]
CBM41+CBM48+GH13+CBM41+GH13 (1): NQ196_05360 (PulA) [UUR82051.1]
CBM48+GH13 (4): NQ196_08940 (PulA) [UUR79943.1]; NQ196_00440 (GlgB) [UUR81122.1]; NQ196_08760 (PulA) [UUR79907.1]; NQ196_08945 (GlgB) [UUR79944.1]
CBM50 (1): NQ196_12370 [UUR80601.1]

Together, these records describe Clostridium perfringens JXNC-S10.